A KEGG organism pathway
Organism: Corynebacterium suranareeae (Prokaryotes > Bacteria > Actinomycetota > Corynebacterium)
The steps and any description are KEGG's general ones. This genome's genes are matched to them by orthology.

Reaction sequence 1:
1. alpha-D-Glucose => alpha-D-Glucose 6-phosphate. ATP + alpha-D-Glucose <=> ADP + alpha-D-Glucose 6-phosphate (R01786, EC 2.7.1.2). Catalysed by glucokinase: nanK (N24_2732), glk (N24_2257). Alternatively: Polyphosphate + alpha-D-Glucose <=> Polyphosphate + alpha-D-Glucose 6-phosphate (R02189, EC 2.7.1.63). Catalysed by polyphosphate glucokinase: ppgK (N24_1982).
2. alpha-D-Glucose 6-phosphate <=> D-Fructose 6-phosphate (R13199, EC 5.3.1.9). Catalysed by glucose-6-phosphate isomerase: pgi (N24_0983).
3. D-Fructose 6-phosphate => D-Fructose 1,6-bisphosphate. ATP + D-Fructose 6-phosphate <=> ADP + D-Fructose 1,6-bisphosphate (R00756, EC 2.7.1.11). Catalysed by ATP-dependent phosphofructokinase / diphosphate-dependent phosphofructokinase: N24_1371.
4. D-Fructose 1,6-bisphosphate <=> Glycerone phosphate + D-Glyceraldehyde 3-phosphate (R01068, EC 4.1.2.13). Catalysed by fructose-bisphosphate aldolase, class II: fda (N24_2860).
5. Glycerone phosphate <=> D-Glyceraldehyde 3-phosphate. D-Glyceraldehyde 3-phosphate <=> Glycerone phosphate (R01015, EC 5.3.1.1). Catalysed by triosephosphate isomerase (TIM): tpiA (N24_1668).
6. D-Glyceraldehyde 3-phosphate <=> 3-Phospho-D-glyceroyl phosphate. D-Glyceraldehyde 3-phosphate + Orthophosphate + NAD+ <=> 3-Phospho-D-glyceroyl phosphate + NADH + H+ (R01061, EC 1.2.1.12). Catalysed by glyceraldehyde 3-phosphate dehydrogenase (phosphorylating): gap (N24_1670), N24_1057.
7. 3-Phospho-D-glyceroyl phosphate <=> 3-Phospho-D-glycerate. ATP + 3-Phospho-D-glycerate <=> ADP + 3-Phospho-D-glyceroyl phosphate (R01512, EC 2.7.2.3). Catalysed by phosphoglycerate kinase: pgk (N24_1669).
8. 3-Phospho-D-glycerate <=> 2-Phospho-D-glycerate. 2-Phospho-D-glycerate <=> 3-Phospho-D-glycerate (R01518, EC 5.4.2.11). Catalysed by 2,3-bisphosphoglycerate-dependent phosphoglycerate mutase: gpmA (N24_0540).
9. 2-Phospho-D-glycerate <=> Phosphoenolpyruvate. 2-Phospho-D-glycerate <=> Phosphoenolpyruvate + H2O (R00658, EC 4.2.1.11). Catalysed by enolase 1/2/3: eno (N24_1095).
10. Phosphoenolpyruvate => Pyruvate. ATP + Pyruvate <=> ADP + Phosphoenolpyruvate (R00200, EC 2.7.1.40). Catalysed by pyruvate kinase: pyk (N24_2162), N24_3017.

Reaction sequence 2:
1. Oxaloacetate => Phosphoenolpyruvate. GTP + Oxaloacetate <=> GDP + Phosphoenolpyruvate + CO2 (R00431, EC 4.1.1.32). Catalysed by phosphoenolpyruvate carboxykinase (GTP): pck (N24_2960). Alternatively: ITP + Oxaloacetate <=> IDP + Phosphoenolpyruvate + CO2 (R00726, EC 4.1.1.32). Catalysed by phosphoenolpyruvate carboxykinase (GTP): pck.
2. Phosphoenolpyruvate <=> 2-Phospho-D-glycerate. Reaction R00658 (eno), as in step 9 of reaction sequence 1.
3. 2-Phospho-D-glycerate <=> 3-Phospho-D-glycerate. Reaction R01518 (gpmA), as in step 8 of reaction sequence 1.
4. 3-Phospho-D-glycerate <=> 3-Phospho-D-glyceroyl phosphate. Reaction R01512 (pgk), as in step 7 of reaction sequence 1.
5. 3-Phospho-D-glyceroyl phosphate <=> D-Glyceraldehyde 3-phosphate. Reaction R01061 (gap, N24_1057), as in step 6 of reaction sequence 1.
6. D-Glyceraldehyde 3-phosphate <=> Glycerone phosphate. Reaction R01015 (tpiA), as in step 5 of reaction sequence 1.
7. Glycerone phosphate + D-Glyceraldehyde 3-phosphate <=> D-Fructose 1,6-bisphosphate. Reaction R01068 (fda), as in step 4 of reaction sequence 1.
8. D-Fructose 1,6-bisphosphate => D-Fructose 6-phosphate. D-Fructose 1,6-bisphosphate + H2O <=> D-Fructose 6-phosphate + Orthophosphate (R00762, EC 3.1.3.11). Catalysed by fructose-1,6-bisphosphatase II: glpX (N24_1136).

Reaction sequence 3:
1. Pyruvate + Thiamin diphosphate => 2-(alpha-Hydroxyethyl)thiamine diphosphate. Pyruvate + Thiamin diphosphate <=> 2-(alpha-Hydroxyethyl)thiamine diphosphate + CO2 (R00014, EC 1.2.4.1). Catalysed by pyruvate dehydrogenase E1 component: aceE (N24_2310).
2. 2-(alpha-Hydroxyethyl)thiamine diphosphate + Enzyme N6-(lipoyl)lysine <=> [Dihydrolipoyllysine-residue acetyltransferase] S-acetyldihydrolipoyllysine + Thiamin diphosphate (R03270, EC 1.2.4.1). Catalysed by pyruvate dehydrogenase E1 component: aceE.
3. [Dihydrolipoyllysine-residue acetyltransferase] S-acetyldihydrolipoyllysine <=> Acetyl-CoA + Enzyme N6-(dihydrolipoyl)lysine. Acetyl-CoA + Enzyme N6-(dihydrolipoyl)lysine <=> CoA + [Dihydrolipoyllysine-residue acetyltransferase] S-acetyldihydrolipoyllysine (R02569, EC 2.3.1.12). Catalysed by pyruvate dehydrogenase E2 component (dihydrolipoyllysine-residue acetyltransferase): aceF (N24_2276).
Alternative to steps 1-3: Pyruvate => Acetyl-CoA. Pyruvate + CoA + NAD+ <=> Acetyl-CoA + CO2 + NADH + H+ (R00209, EC 1.2.1.104). Catalysed by pyruvate dehydrogenase E1 component: aceE; dihydrolipoyl dehydrogenase: lpd (N24_0499); pyruvate dehydrogenase E2 component (dihydrolipoyllysine-residue acetyltransferase): aceF.
4. Enzyme N6-(dihydrolipoyl)lysine <=> Enzyme N6-(lipoyl)lysine. Enzyme N6-(dihydrolipoyl)lysine + NAD+ <=> Enzyme N6-(lipoyl)lysine + NADH + H+ (R07618, EC 1.8.1.4). Catalysed by dihydrolipoyl dehydrogenase: lpd.

Further reactions:
beta-D-Glucose => beta-D-Glucose 6-phosphate. ATP + beta-D-Glucose <=> ADP + beta-D-Glucose 6-phosphate (R01600, EC 2.7.1.2). Catalysed by glucokinase: nanK, glk.
beta-D-Glucose => beta-D-Glucose 6-phosphate. Polyphosphate + beta-D-Glucose <=> Polyphosphate + beta-D-Glucose 6-phosphate (R02187, EC 2.7.1.63). Catalysed by polyphosphate glucokinase: ppgK.
alpha-D-Glucose 6-phosphate <=> beta-D-Glucose 6-phosphate (R02739, EC 5.1.3.15, 5.3.1.9). Catalysed by glucose-6-phosphate 1-epimerase: N24_2394; glucose-6-phosphate isomerase: pgi.
alpha-D-Glucose 6-phosphate <=> beta-D-Fructose 6-phosphate (R02740, EC 5.3.1.9). Catalysed by glucose-6-phosphate isomerase: pgi.
D-Fructose 6-phosphate <=> D-Fructose 1,6-bisphosphate. Diphosphate + D-Fructose 6-phosphate <=> Orthophosphate + D-Fructose 1,6-bisphosphate (R00764, EC 2.7.1.90). Catalysed by ATP-dependent phosphofructokinase / diphosphate-dependent phosphofructokinase: N24_1371.
Pyruvate <=> Phosphoenolpyruvate. ATP + Pyruvate + H2O <=> AMP + Phosphoenolpyruvate + Orthophosphate (R00199, EC 2.7.9.2). Catalysed by pyruvate, water dikinase: ppsA (N24_0690), ppsB (N24_0691).
Acetaldehyde <=> Acetate. Acetaldehyde + NAD+ + H2O <=> Acetate + NADH + H+ (R00710, EC 1.2.1.3). Catalysed by aldehyde dehydrogenase (NAD+): N24_2536, N24_0152, N24_0155, N24_0186, N24_0192, N24_0685.
Acetaldehyde <=> Acetate. Acetaldehyde + NADP+ + H2O <=> Acetate + NADPH + H+ (R00711, EC 1.2.1.-). Catalysed by aldehyde dehydrogenase: N24_2882.
(S)-Lactate <=> Pyruvate. (S)-Lactate + NAD+ <=> Pyruvate + NADH + H+ (R00703, EC 1.1.1.27). Catalysed by L-lactate dehydrogenase: ldh (N24_3018).
Ethanol <=> Acetaldehyde. Ethanol + NADP+ <=> Acetaldehyde + NADPH + H+ (R00746, EC 1.1.1.2). Catalysed by alcohol dehydrogenase (NADP+): N24_0459.
Ethanol <=> Acetaldehyde. Ethanol + NAD+ <=> Acetaldehyde + NADH + H+ (R00754, EC 1.1.1.1). Catalysed by S-(hydroxymethyl)glutathione dehydrogenase / alcohol dehydrogenase: N24_0193; alcohol dehydrogenase, propanol-preferring: adhA (N24_2899).
D-Glucose 1-phosphate <=> alpha-D-Glucose 6-phosphate (R00959, EC 5.4.2.2). Catalysed by phosphoglucomutase: N24_2614.
Salicin 6-phosphate => beta-D-Glucose 6-phosphate. Salicin 6-phosphate + H2O <=> Salicyl alcohol + beta-D-Glucose 6-phosphate (R05134, EC 3.2.1.86). Catalysed by 6-phospho-beta-glucosidase: bglA (N24_2791), bglA (N24_2934).
Arbutin 6-phosphate => beta-D-Glucose 6-phosphate. Arbutin 6-phosphate + H2O <=> Hydroquinone + beta-D-Glucose 6-phosphate (R05133, EC 3.2.1.86). Catalysed by 6-phospho-beta-glucosidase: bglA.

This pathway is Glycolysis / Gluconeogenesis - Corynebacterium suranareeae.
KEGG pathway csur00010
Class: Metabolism > Carbohydrate metabolism

Modules complete in this genome:
Glycolysis, core module involving three-carbon compounds (M00002)
Gluconeogenesis, oxaloacetate => fructose-6P (M00003)
Glycolysis (Embden-Meyerhof pathway), glucose => pyruvate (M00001)
Pyruvate oxidation, pyruvate => acetyl-CoA (M00307)
